MapMan bin: RNA processing > pre-mRNA splicing > U2-type-intron-specific major spliceosome > U5 small nuclear ribonucleoprotein particle (snRNP) > protein factor (snRNP40/U5-40kDa)
Species: Cenchrus purpureus
Database: MapMan bin assignment (PLAZA 5.0)
Identifier: 16.2.1.4.3
Parent bin: RNA processing > pre-mRNA splicing > U2-type-intron-specific major spliceosome > U5 small nuclear ribonucleoprotein particle (snRNP)

Genes assigned to this bin (3):
- GWHGAORA013332
- GWHGAORA013349
- GWHGAORA035682
